Organism: Pseudomonas panipatensis. Proteins placed by automatic annotation (unreviewed entries).

Member. Genes: SAMN05216272_10453 (A0A1G8G7F3)
  apo-[aryl-carrier protein] + CoA = holo-[aryl-carrier protein] + adenosine 3',5'-bisphosphate + H(+) [RHEA:48404]
  apo-[peptidyl-carrier protein] + CoA = holo-[peptidyl-carrier protein] + adenosine 3',5'-bisphosphate + H(+) [RHEA:46228]

Pathway: enterobactin biosynthesis (siderophore biosynthesis) in Pseudomonas panipatensis.
